Protoporphyrin-IX biosynthesis in Brevibacterium ravenspurgense

Class: Porphyrin-containing compound metabolism. Proteins placed by automatic annotation (unreviewed entries).

Sub-pathway: 5-aminolevulinate from L-glutamyl-tRNA(Glu)
Step 1 of 2: glutamyl-tRNA reductase (EC 1.2.1.70); hydroxymethylbilane synthase (EC 2.5.1.61). Genes: hemC (Bravens_01580, A0A150H924)
  (S)-4-amino-5-oxopentanoate + tRNA(Glu) + NADP(+) = L-glutamyl-tRNA(Glu) + NADPH + H(+) [RHEA:12344]
  4 porphobilinogen + H2O = hydroxymethylbilane + 4 NH4(+) [RHEA:13185]
Step 2 of 2: glutamate-1-semialdehyde 2,1-aminomutase (EC 5.4.3.8). Genes: hemL2 (Bravens_01584, A0A150H956)
  (S)-4-amino-5-oxopentanoate = 5-aminolevulinate [RHEA:14265]

Sub-pathway: coproporphyrinogen-III from 5-aminolevulinate
Step 1 of 4: porphobilinogen synthase (EC 4.2.1.24). Genes: hemB (Bravens_01582, A0A150H8V0)
  2 5-aminolevulinate = porphobilinogen + 2 H2O + H(+) [RHEA:24064]
Step 4 of 4: uroporphyrinogen decarboxylase (EC 4.1.1.37). Genes: hemE (Bravens_01017, A0A150H7K4)
  uroporphyrinogen III + 4 H(+) = coproporphyrinogen III + 4 CO2 [RHEA:19865]
